Organism: Schrenkiella parvula
Source: MapMan bin assignment (PLAZA 5.0)

Genes assigned to this bin (1):
- Sp2g25200

MapMan bin: Protein biosynthesis > translation elongation > eEF2 mRNA-translocation factor activity > regulatory eEF2 diphthamide-modification > diphthamide biosynthesis protein (DPH1)
Identifier: 17.5.2.2.1
Parent bin: Protein biosynthesis > translation elongation > eEF2 mRNA-translocation factor activity > regulatory eEF2 diphthamide-modification
